Organism: Thermincola carboxydiphila. Proteins placed by automatic annotation (unreviewed entries).

Sub-pathway: UDP-N-acetyl-alpha-D-glucosamine from N-acetyl-alpha-D-glucosamine 1-phosphate
Step 1 of 1: UDP-N-acetylglucosamine diphosphorylase (EC 2.7.7.23); glucosamine-1-phosphate N-acetyltransferase (EC 2.3.1.157). Genes: glmU (Tfer_2164, A0A0L6W1F5)
  N-acetyl-alpha-D-glucosamine 1-phosphate + UTP + H(+) = UDP-N-acetyl-alpha-D-glucosamine + diphosphate [RHEA:13509]
  alpha-D-glucosamine 1-phosphate + acetyl-CoA = N-acetyl-alpha-D-glucosamine 1-phosphate + CoA + H(+) [RHEA:13725]

Pathway: UDP-N-acetyl-alpha-D-glucosamine biosynthesis (nucleotide-sugar biosynthesis) in Thermincola carboxydiphila.
